MapMan bin: Amino acid metabolism > degradation > aromatic amino acid > tyrosine > homogentisate dioxygenase
Species: Solanum tuberosum
Database: MapMan bin assignment (PLAZA 5.0)
Identifier: 4.2.8.4.2
Parent bin: Amino acid metabolism > degradation > aromatic amino acid > tyrosine

Genes assigned to this bin (1):
- LOC102579798 (homogentisate 1,2-dioxygenase)
